Organism: Rattus norvegicus (translated from human by orthology)
Evidence: text mining, prediction, high-throughput screens or automatic expansion of pathway diagrams; not curated as such by hand

Text-mined or predicted regulation:
Transcription factors without a cited paper, each regulates transcription of [this gene product]: A0A8I5ZMQ8, Egr1, Ets1, Fos [PAZAR, DoRothEA confidence D]; A6KIC0, Klf5, Tgif2 [ReMap, DoRothEA confidence D]; Hnf4a [JASPAR, PAZAR, DoRothEA confidence C]; Jund [ENCODE-proximal]

Target: Glyctk
Identifier: Q0VGK3
Protein name: Glycerate kinase